Gut microbiome atlas model msp_0114: Ubiquinone and other terpenoid-quinone biosynthesis
Organism: Bacteroides coprophilus (metagenomic species pangenome msp_0114)
17 reactions.
The model file names no subsystems; reactions are grouped by the subsystem or pathway that their identifiers have in BiGG, VMH, KEGG or MetaCyc, so a group may be only a fragment of its pathway.

- 2-Oxoglutarate + L-Tyrosine <=> L-Glutamate + p-hydroxyphenylpyruvate in the cytosol. L-Tyrosine:2-oxoglutarate aminotransferase (EC 2.6.1.1, 2.6.1.1, 2.6.1.9, 2.6.1.5, 2.6.1.57, 2.6.1.9), no gene assigned.
- Chorismate <=> Isochorismate in the cytosol. Chorismate hydroxymutase (EC 5.4.4.2, 5.4.99.6), no gene assigned.
- 2-Oxoglutarate + H+ + Isochorismate => CO2 + 2-Succinyl-5-enolpyruvyl-6-hydroxy-3-cyclohexene-1-carboxylate in the cytosol. 2-succinyl-5-enolpyruvyl-6-hydroxy-3-cyclohexene-1-carboxylate (EC 2.2.1.9), no gene assigned.
- 2-Succinyl-5-enolpyruvyl-6-hydroxy-3-cyclohexene-1-carboxylate => Pyruvate + SHCHC in the cytosol. 2-succinyl-6-hydroxy-2,4-cyclohexadiene-1-carboxylate synthase (EC 4.2.99.20), no gene assigned.
- SHCHC => H2O + Succinylbenzoate in the cytosol. O-succinylbenzoate-CoA synthase (EC 4.2.1.-, 4.2.1.113), no gene assigned.
- ATP + CoA + H+ + Succinylbenzoate => PPi + AMP + Succinylbenzoyl-CoA in the cytosol. O-Succinylbenzoate:CoA ligase (AMP-forming) (EC 6.2.1.26), no gene assigned.
- H+ + Succinylbenzoyl-CoA => H2O + 1,4-Dihydroxy-2-naphthoyl-CoA in the cytosol. rxn05024 (EC 4.1.3.36), no gene assigned.
- H2O + 1,4-Dihydroxy-2-naphthoyl-CoA => CoA + H+ + 1-4-Dihydroxy-2-naphthoate in the cytosol. rxn05023 (EC 3.1.2.-), no gene assigned.
- 1-4-Dihydroxy-2-naphthoate + Phytyl diphosphate => CO2 + PPi + H+ + Demethylphylloquinone in the cytosol. rxn04673 (EC 2.5.1.-), no gene assigned.
- S-Adenosyl-L-methionine + Demethylphylloquinone => S-Adenosyl-homocysteine + H+ + Vitamin K1 in the cytosol. rxn04674 (EC 2.1.1.-), no gene assigned.
- S-Adenosyl-L-methionine + 2-Octaprenyl-3-methyl-5-hydroxy-6-methoxy-1,4-benzoquinone <=> S-Adenosyl-homocysteine + Ubiquinone-8 in the cytosol. 3-demethylubiquinone-9 3-o-methyltransferase (EC 2.1.1.64), no gene assigned.
- S-Adenosyl-L-methionine + 3-Polyprenylcatechol <=> S-Adenosyl-homocysteine + 2-Polyprenyl-6-methoxyphenol in the cytosol. S-adenosyl-L-methionine:3-polyprenylcatechol 1-O-methyltransferase (EC 2.1.1.-), no gene assigned.
- S-Adenosyl-L-methionine + 2-Octaprenyl-6-hydroxyphenol => S-Adenosyl-homocysteine + H+ + 2-Octaprenyl-6-methoxyphenol in the cytosol. 2-octaprenyl-6-hydroxyphenol methylase (EC 2.1.1.64), no gene assigned.
- S-Adenosyl-L-methionine + 2-Octaprenyl-6-methoxy-1,4-benzoquinone => S-Adenosyl-homocysteine + H+ + 2-Octaprenyl-3-methyl-6-methoxy-1,4-benzoquinone in the cytosol. rxn03397 (EC 2.1.1.-), no gene assigned.
- S-Adenosyl-L-methionine + gamma-Tocopherol => S-Adenosyl-homocysteine + H+ + Vitamin E in the cytosol. S-adenosyl-L-methionine:gamma-tocopherol 5-O-methyltransferase (EC 2.1.1.95), no gene assigned.
- S-Adenosyl-L-methionine + H+ + 2dmmq7 => S-Adenosyl-homocysteine + mql7 in the cytosol. s-adenosylmethione:2-demethylmenaquinol methyltransferase (EC 2.1.1.-), no gene assigned.
- S-Adenosyl-L-methionine + delta-Tocopherol => S-Adenosyl-homocysteine + H+ + beta-Tocopherol in the cytosol. rxn07335 (EC 2.1.1.95), no gene assigned.